L-cysteine biosynthesis in Cellulophaga algicola DSM 14237

Class: Amino-acid biosynthesis. Proteins placed by automatic annotation (unreviewed entries).

Sub-pathway: L-cysteine from L-serine
Step 2 of 2: cysteine synthase (EC 2.5.1.47). Genes: Celal_4135 (E6XEP9)
  O-acetyl-L-serine + hydrogen sulfide = L-cysteine + acetate [RHEA:14829]
